Efferocytosis - Devosia rhizosphaerae
KEGG pathway dri04148
Organism: Devosia rhizosphaerae (Prokaryotes > Bacteria > Alphaproteobacteria > Devosia)
Genes are placed on KEGG's reference pathway by orthology. The organism may not use every step.
Only part of this genome's gene assignments is listed here.
Class: Cellular Processes > Transport and catabolism

Genes
- petA (QOV41_05680): ubiquinol-cytochrome c reductase iron-sulfur subunit [K00411; EC 7.1.1.8]
- rocF (QOV41_10770): arginase [K01476; EC 3.5.3.1]
